N-acetylneuraminate metabolism in Alligator sinensis

Class: Amino-sugar metabolism. Proteins placed by automatic annotation (unreviewed entries).

Member: N-acylneuraminate cytidylyltransferase (EC 2.7.7.43). Genes: CMAS (A0A3Q0H1M2)
  an N-acylneuraminate + CTP = a CMP-N-acyl-beta-neuraminate + diphosphate [RHEA:11344]
